TCA cycle in Megamonas hypermegale NCTC10570

Genome GCF_900187035.1 (Negativicutes); 10 of 16 orthologous groups present.

- GltA, Citrate synthase (COG0372; EC 2.3.3.16): CKV65_RS08805 (WP_027890527.1, 445 aa)
  oxaloacetate + acetyl-CoA + H2O = citrate + CoA + H(+)
- AcnA, Aconitase A (COG1048; EC 4.2.1.3): CKV65_RS08800 (WP_027890526.1, 639 aa)
  citrate = D-threo-isocitrate
- LeuB, Isocitrate dehydrogenase (COG0473; EC 1.1.1.42): CKV65_RS08810 (WP_027890528.1, 332 aa), CKV65_RS10545 (WP_027889466.1, 356 aa)
  D-threo-isocitrate + NADP(+) = 2-oxoglutarate + CO2 + NADPH
- SucD, Succinyl-CoA synthetase, alpha subunit (COG0074; EC 6.2.1.5): CKV65_RS00880 (WP_027890165.1, 300 aa)
  succinate + ATP + CoA = succinyl-CoA + ADP + phosphate
- SucC, Succinyl-CoA synthetase, beta subunit (COG0045; EC 6.2.1.5): CKV65_RS00875 (WP_027890166.1, 390 aa)
  succinate + ATP + CoA = succinyl-CoA + ADP + phosphate
- SdhA, Succinate dehydrogenase, flavoprotein subunit (COG1053; EC 1.3.5.1): CKV65_RS05280 (WP_027889798.1, 599 aa)
  a quinone + succinate = fumarate + a quinol
- SdhB/FrdB, Succinate dehydrogenase, Fe-S protein subunit (COG0479; EC 1.3.5.1): CKV65_RS05285 (WP_027889797.1, 251 aa)
  a quinone + succinate = fumarate + a quinol
- TtdA, Fumarate hydratase class I, N-terminal domain (COG1951; EC 4.2.1.2): CKV65_RS05265 (WP_027889801.1, 280 aa)
  (S)-malate = fumarate + H2O
- FumA, Fumarate hydratase class I, C-terminal domain (COG1838; EC 4.2.1.2): CKV65_RS05270 (WP_027889800.1, 191 aa)
  (S)-malate = fumarate + H2O
- Mdh, Malate dehydrogenase (COG0039; EC 1.1.1.37): CKV65_RS00230 (WP_027889545.1, 318 aa), CKV65_RS00885 (WP_027890164.1, 316 aa), CKV65_RS06775 (WP_027889441.1, 320 aa), CKV65_RS07730 (WP_027890225.1, 323 aa)
  (S)-malate + NAD(+) = oxaloacetate + NADH + H(+)
Not found in this genome: AcnB (COG1049), Icd (COG0538), IcdM (COG2838), SucA (COG0567), FumC (COG0114), AllD (COG2055)
